Organism: Chondrus crispus
Source: MapMan bin assignment (Mercator4 X4, Ensembl Plants 39)

Histones (12):
CHC_T00008850001 CHC_T00008783001 CHC_T00008687001 CHC_T00009200001 CHC_T00009168001 CHC_T00009247001 CHC_T00006330001 CHC_T00008319001 CHC_T00009535001 CHC_T00008476001 CHC_T00008338001 CHC_T00008336001

Histone chaperone activities (9):
CHC_T00009052001, CHC_T00007878001, CHC_T00006071001, CHC_T00003052001, CHC_T00005191001, CHC_T00010128001, CHC_T00005968001, CHC_T00009311001, CHC_T00007677001

Histone modifications (23):
CHC_T00004410001, CHC_T00008970001, CHC_T00004236001, CHC_T00007124001, CHC_T00000022001, CHC_T00009288001, CHC_T00007191001, CHC_T00001983001, CHC_T00005569001, CHC_T00008947001, CHC_T00007737001, CHC_T00005509001, CHC_T00004831001, CHC_T00003852001, CHC_T00008919001, CHC_T00007418001, CHC_T00005164001, CHC_T00008698001, CHC_T00010165001, CHC_T00003572001, CHC_T00003657001, CHC_T00002025001, CHC_T00010337001

Remodeling complexes (17):
- CHC_T00000137001 (hypothetical protein)
- CHC_T00010228001 (chromatin-remodelling complex ATPase ISWI2)
- CHC_T00001865001 (hypothetical protein)
- CHC_T00008309001 (RuvB-like DNA/RNA helicase reptin)
- CHC_T00007534001 (hypothetical protein)
- CHC_T00010045001 (hypothetical protein)
- CHC_T00001380001 (hypothetical protein)
- CHC_T00001333001 (hypothetical protein)
- CHC_T00001253001 (hypothetical protein)
- CHC_T00008567001 (RuvB-like DNA/RNA helicase pontin)
- CHC_T00003520001 (hypothetical protein)
- CHC_T00005242001 (hypothetical protein)
- CHC_T00002398001 (hypothetical protein)
- CHC_T00001386001 (hypothetical protein)
- CHC_T00010318001 (SWIB domain-containing proteincomplex)
- CHC_T00000150001 (hypothetical protein)
- CHC_T00003981001 (hypothetical protein)

MapMan bin: Chromatin organisation
Identifier: 12
Child terms with annotated genes: Chromatin organisation > histones (12); Chromatin organisation > histone chaperone activities (9); Chromatin organisation > histone modifications (23); Chromatin organisation > chromatin remodeling complexes (17)
